One subsystem of EMBL GEMs Anaplasma centrale str Israel, a genome-scale metabolic model of Anaplasma centrale str Israel: 4 reactions and 3 genes.
The model file names no subsystems; reactions are grouped by the subsystem or pathway that their identifiers have in BiGG, VMH, KEGG or MetaCyc, so a group may be only a fragment of its pathway.

reaction | equation | compartment | EC | gene rule | PMID
Malate synthase | Acetyl-CoA + Glyoxylate + H2O => CoA + H+ + L-Malate | cytosol | 2.3.3.9 | - | -
Malic enzyme (NADP) | L-Malate + NADP+ => CO2 + NADPH + Pyruvate | cytosol | 1.1.1.40 | WP_011114084.1 | -
Inorganic diphosphatase | H2O + Diphosphate => H+ + 2 Phosphate | cytosol | 3.6.1.1 | WP_012880463.1 or WP_012880830.1 | -
Inorganic triphosphatase | H2O + Inorganic triphosphate => H+ + Phosphate + Diphosphate | cytosol | 3.6.1.25 | WP_012880830.1 | -

Subsystem: Anaplerotic Reactions